# Lipoic acid metabolism - Vogesella sp. XCS3
KEGG pathway vox00785
Organism: Vogesella sp. XCS3 (Prokaryotes > Bacteria > Betaproteobacteria > Vogesella)
The steps and any description are KEGG's general ones. This genome's genes are matched to them by orthology.
Only part of this genome's gene assignments is listed here.
Class: Metabolism > Metabolism of cofactors and vitamins

## Pyruvate oxidation, pyruvate => acetyl-CoA (module M00307, complete in this genome)
Step 1: Pyruvate + Thiamin diphosphate => 2-(alpha-Hydroxyethyl)thiamine diphosphate. Pyruvate + Thiamin diphosphate <=> 2-(alpha-Hydroxyethyl)thiamine diphosphate + CO2 (R00014, EC 1.2.4.1). Catalysed by pyruvate dehydrogenase E1 component: aceE (LCH97_11835).
Step 2: 2-(alpha-Hydroxyethyl)thiamine diphosphate + Enzyme N6-(lipoyl)lysine <=> [Dihydrolipoyllysine-residue acetyltransferase] S-acetyldihydrolipoyllysine + Thiamin diphosphate (R03270, EC 1.2.4.1). Catalysed by pyruvate dehydrogenase E1 component: aceE.
Step 3: [Dihydrolipoyllysine-residue acetyltransferase] S-acetyldihydrolipoyllysine => Acetyl-CoA + Enzyme N6-(dihydrolipoyl)lysine. Acetyl-CoA + Enzyme N6-(dihydrolipoyl)lysine <=> CoA + [Dihydrolipoyllysine-residue acetyltransferase] S-acetyldihydrolipoyllysine (R02569, EC 2.3.1.12). Catalysed by pyruvate dehydrogenase E2 component (dihydrolipoyllysine-residue acetyltransferase): aceF (LCH97_11830).
- Alternative to steps 1-3: Pyruvate => Acetyl-CoA. Pyruvate + CoA + NAD+ <=> Acetyl-CoA + CO2 + NADH + H+ (R00209, EC 1.2.1.104). Catalysed by pyruvate dehydrogenase E1 component: aceE; dihydrolipoyl dehydrogenase: lpdA (LCH97_08400), lpdA (LCH97_11825); pyruvate dehydrogenase E2 component (dihydrolipoyllysine-residue acetyltransferase): aceF.
Step 4: Enzyme N6-(dihydrolipoyl)lysine <=> Enzyme N6-(lipoyl)lysine. Enzyme N6-(dihydrolipoyl)lysine + NAD+ <=> Enzyme N6-(lipoyl)lysine + NADH + H+ (R07618, EC 1.8.1.4). Catalysed by dihydrolipoyl dehydrogenase: lpdA.

## Lipoic acid biosynthesis, plants and bacteria, octanoyl-ACP => dihydrolipoyl-E2/H (module M00881, complete in this genome)
Step 1: Octanoyl-[acp] => [Lipoyl-carrier protein E2]-N6-octanoyl-L-lysine. Octanoyl-[acp] + Lipoyl-carrier protein E2 <=> [Lipoyl-carrier protein E2]-N6-octanoyl-L-lysine + Acyl-carrier protein (R12427, EC 2.3.1.181). Catalysed by lipoyl(octanoyl) transferase: lipB (LCH97_04155).
Step 2: [Lipoyl-carrier protein E2]-N6-octanoyl-L-lysine => Enzyme N6-(dihydrolipoyl)lysine. [Lipoyl-carrier protein E2]-N6-octanoyl-L-lysine + [Fe-S] cluster scaffold protein carrying a [4Fe-4S]2+ cluster + 2 S-Adenosyl-L-methionine + 2 Reduced [2Fe-2S] ferredoxin + 8 H+ <=> Enzyme N6-(dihydrolipoyl)lysine + [Fe-S] cluster scaffold protein + 2 Hydrogen sulfide + 4 Fe2+ + 2 L-Methionine + 2 5'-Deoxyadenosine + 2 Oxidized [2Fe-2S] ferredoxin (R12423, EC 2.8.1.8). Catalysed by lipoyl synthase: lipA (LCH97_04150).
Step 3: From the substrate of step 1: Octanoyl-[acp] => [Glycine cleavage system H]-N6-octanoyl-L-lysine. Octanoyl-[acp] + Glycine cleavage system H <=> [Glycine cleavage system H]-N6-octanoyl-L-lysine + Acyl-carrier protein (R12428, EC 2.3.1.181). Catalysed by lipoyl(octanoyl) transferase: lipB.
Step 4: [Glycine cleavage system H]-N6-octanoyl-L-lysine => Dihydrolipoylprotein. [Glycine cleavage system H]-N6-octanoyl-L-lysine + [Fe-S] cluster scaffold protein carrying a [4Fe-4S]2+ cluster + 2 S-Adenosyl-L-methionine + 2 Reduced [2Fe-2S] ferredoxin + 8 H+ <=> Dihydrolipoylprotein + [Fe-S] cluster scaffold protein + 2 Hydrogen sulfide + 4 Fe2+ + 2 L-Methionine + 2 5'-Deoxyadenosine + 2 Oxidized [2Fe-2S] ferredoxin (R12424, EC 2.8.1.8). Catalysed by lipoyl synthase: lipA.

## Glycine cleavage system (module M00621, complete in this genome)
Step 1: Glycine + Lipoylprotein <=> [Protein]-S8-aminomethyldihydrolipoyllysine + CO2 (R03425, EC 1.4.4.2). Catalysed by glycine cleavage system P protein (glycine dehydrogenase): gcvP (LCH97_07835).
Step 2: [Protein]-S8-aminomethyldihydrolipoyllysine + Tetrahydrofolate <=> Dihydrolipoylprotein + 5,10-Methylenetetrahydrofolate + Ammonia (R04125, EC 2.1.2.10). Catalysed by glycine cleavage system T protein (aminomethyltransferase): gcvT (LCH97_07845).
Step 3: Dihydrolipoylprotein <=> Lipoylprotein. Dihydrolipoylprotein + NAD+ <=> Lipoylprotein + NADH + H+ (R03815, EC 1.8.1.4). Catalysed by dihydrolipoyl dehydrogenase: lpdA.
Step 4: From the substrate of step 2: Glycine + Tetrahydrofolate => Ammonia + 5,10-Methylenetetrahydrofolate. Glycine + Tetrahydrofolate + NAD+ <=> 5,10-Methylenetetrahydrofolate + Ammonia + CO2 + NADH + H+ (R01221, EC 1.4.1.27). Catalysed by glycine cleavage system P protein (glycine dehydrogenase): gcvP; dihydrolipoyl dehydrogenase: lpdA; glycine cleavage system T protein (aminomethyltransferase): gcvT; glycine cleavage system H protein: gcvH (LCH97_07840).

## Further reactions
- 2-Oxoglutarate + Thiamin diphosphate => 3-Carboxy-1-hydroxypropyl-ThPP. 2-Oxoglutarate + Thiamin diphosphate <=> 3-Carboxy-1-hydroxypropyl-ThPP + CO2 (R00621, EC 1.2.4.2). Catalysed by 2-oxoglutarate dehydrogenase E1 component: LCH97_08410.
- 3-Carboxy-1-hydroxypropyl-ThPP + Enzyme N6-(lipoyl)lysine <=> [Dihydrolipoyllysine-residue succinyltransferase] S-succinyldihydrolipoyllysine + Thiamin diphosphate (R03316, EC 1.2.4.2). Catalysed by 2-oxoglutarate dehydrogenase E1 component: LCH97_08410.
- [Dihydrolipoyllysine-residue succinyltransferase] S-glutaryldihydrolipoyllysine => Enzyme N6-(dihydrolipoyl)lysine + Glutaryl-CoA. Glutaryl-CoA + Enzyme N6-(dihydrolipoyl)lysine <=> CoA + [Dihydrolipoyllysine-residue succinyltransferase] S-glutaryldihydrolipoyllysine (R02571, EC 2.3.1.61). Catalysed by 2-oxoglutarate dehydrogenase E2 component (dihydrolipoamide succinyltransferase): odhB (LCH97_08405).
- [Dihydrolipoyllysine-residue succinyltransferase] S-succinyldihydrolipoyllysine => Succinyl-CoA + Enzyme N6-(dihydrolipoyl)lysine. Succinyl-CoA + Enzyme N6-(dihydrolipoyl)lysine <=> CoA + [Dihydrolipoyllysine-residue succinyltransferase] S-succinyldihydrolipoyllysine (R02570, EC 2.3.1.61). Catalysed by 2-oxoglutarate dehydrogenase E2 component (dihydrolipoamide succinyltransferase): odhB.

## Modules complete in this genome
- Glycine cleavage system (M00621)
- Pyruvate oxidation, pyruvate => acetyl-CoA (M00307)
- Lipoic acid biosynthesis, plants and bacteria, octanoyl-ACP => dihydrolipoyl-E2/H (M00881)
